L-methionine biosynthesis via salvage pathway in Ancylobacter rudongensis

Class: Amino-acid biosynthesis. Proteins placed by automatic annotation (unreviewed entries).

Other members. Genes: SAMN05660859_1010 (A0A1G4Q7G6)
